Organism: Oryza brachyantha
Source: MapMan bin assignment (PLAZA 5.0)

Component (1):
- LOC102713661 (protein PROTON GRADIENT REGULATION 5, chloroplastic)

Component (2):
- LOC102702681 (PGR5-like protein 1B, chloroplastic)
- LOC102713618 (PGR5-like protein 1A, chloroplastic)

MapMan bin: Photosynthesis > photophosphorylation > cyclic electron flow > PGR5-PGRL1 complex
Identifier: 1.1.6.1
Parent bin: Photosynthesis > photophosphorylation > cyclic electron flow
Child terms with annotated genes: Photosynthesis > photophosphorylation > cyclic electron flow > PGR5-PGRL1 complex > component PGR5 (1); Photosynthesis > photophosphorylation > cyclic electron flow > PGR5-PGRL1 complex > component PGRL1 (2)
